Coenzyme F0 biosynthesis in Antrihabitans stalactiti

Class: Cofactor biosynthesis. Proteins placed by automatic annotation (unreviewed entries).

Member: 5-amino-6-(D-ribitylamino)uracil--L-tyrosine 4-hydroxyphenyl transferase (EC 2.5.1.147); 7,8-didemethyl-8-hydroxy-5-deazariboflavin synthase (EC 4.3.1.32). Genes: FGL95_21785 (A0A848KHN4), FGL95_21090 (A0A848KIC5)
  5-amino-6-(D-ribitylamino)uracil + L-tyrosine + S-adenosyl-L-methionine = 5-amino-5-(4-hydroxybenzyl)-6-(D-ribitylimino)-5,6-dihydrouracil + 2-iminoacetate + 5'-deoxyadenosine + L-methionine + H(+) [RHEA:55200]
  5-amino-5-(4-hydroxybenzyl)-6-(D-ribitylimino)-5,6-dihydrouracil + S-adenosyl-L-methionine = 7,8-didemethyl-8-hydroxy-5-deazariboflavin + 5'-deoxyadenosine + L-methionine + NH4(+) + H(+) [RHEA:55204]
